EMBL GEMs Actinomadura rubrobrunea NBRC 15275: Glycine, serine, alanine, and threonine metabolism
Organism: Actinomadura rubrobrunea NBRC 15275
3 reactions and 3 genes.
The model file names no subsystems; reactions are grouped by the subsystem or pathway that their identifiers have in BiGG, VMH, KEGG or MetaCyc, so a group may be only a fragment of its pathway.

- L-Homoserine + NAD+ <=> L-Aspartate 4-semialdehyde + H+ + NADH in the cytosol. HSDx (EC 1.1.1.3), encoded by WP_083951057.1.
- L-Allo-threonine => Acetaldehyde + Glycine in the cytosol. L-allo-Threonine Aldolase (EC 4.1.2.5), encoded by WP_067915256.1.
- L-Threonine => Acetaldehyde + Glycine in the cytosol. Threonine aldolase (EC 4.1.2.5), encoded by WP_067908486.1 or WP_067915256.1.

Genes: WP_083951057.1, WP_067915256.1, WP_067908486.1